Glycolate biosynthesis in Paraburkholderia fungorum

Class: Organic acid metabolism. Proteins placed by automatic annotation (unreviewed entries).

Sub-pathway: glycolate from 2-phosphoglycolate
Step 1 of 1: phosphoglycolate phosphatase (EC 3.1.3.18). Genes: SAMN05443245_3134 (A0A1H1EI84), SAMN05443245_6043 (A0A1H1JC82)
  2-phosphoglycolate + H2O = glycolate + phosphate [RHEA:14369]
